Organism: Zapornia atra. Proteins placed by automatic annotation (unreviewed entries).

Sub-pathway: isocitrate from oxaloacetate
Step 2 of 2: aconitate hydratase (EC 4.2.1.3). Genes: Aco2 (ZAPATR_R07129, A0A7L3FE70)
  citrate = D-threo-isocitrate [RHEA:10336]

Sub-pathway: succinate from succinyl-CoA (ligase route)
Step 1 of 1: succinate--CoA ligase (ADP-forming) (EC 6.2.1.5). Genes: Sucla2 (ZAPATR_R11401, A0A7L3FXQ5)
  succinate + ATP + CoA = succinyl-CoA + ADP + phosphate [RHEA:17661]
Step 1 of 1: succinate--CoA ligase (GDP-forming) (EC 6.2.1.4). Genes: Suclg2 (ZAPATR_R04004, A0A7L3FEI0)
  GTP + succinate + CoA = succinyl-CoA + GDP + phosphate [RHEA:22120]

Sub-pathway: fumarate from succinate (eukaryal route)
Step 1 of 1: succinate dehydrogenase (EC 1.3.5.1). Genes: Sdhb (ZAPATR_R08639, A0A7L3F158)
  a quinone + succinate = fumarate + a quinol [RHEA:40523]
Step 1 of 1: succinate dehydrogenase (EC 1.3.5.1). Genes: Sdha (ZAPATR_R01786, A0A7L3FRV0)
  a quinone + succinate = fumarate + a quinol [RHEA:40523]
  (S)-malate + a quinone = enol-oxaloacetate + a quinol [RHEA:79831]
  (R)-malate + a quinone = enol-oxaloacetate + a quinol [RHEA:79827]
  a ubiquinone + succinate = a ubiquinol + fumarate [RHEA:13713]

Sub-pathway: (S)-malate from fumarate
Step 1 of 1: fumarate hydratase (EC 4.2.1.2). Genes: Fh (ZAPATR_R01790, A0A7L3FMU1)
  (S)-malate = fumarate + H2O [RHEA:12460]

Pathway: tricarboxylic acid cycle (carbohydrate metabolism) in Zapornia atra.
